# RNA biosynthesis > DNA-dependent RNA polymerase (Pol) complexes > Pol I-V shared regulatory components > subunit 6

Organism: Fragaria vesca
Source: MapMan bin assignment (PLAZA 5.0)

Genes assigned to this bin (1):
- FvH4_2g14180

Identifier: 15.1.6.4
Parent bin: RNA biosynthesis > DNA-dependent RNA polymerase (Pol) complexes > Pol I-V shared regulatory components
